Organism: Thermosynechococcus sichuanensis E542. Proteins placed by automatic annotation (unreviewed entries).

Member: 5-amino-6-(D-ribitylamino)uracil--L-tyrosine 4-hydroxyphenyl transferase (EC 2.5.1.147). Genes: cofH (D3A95_06220, A0A3B7ML87)
  5-amino-6-(D-ribitylamino)uracil + L-tyrosine + S-adenosyl-L-methionine = 5-amino-5-(4-hydroxybenzyl)-6-(D-ribitylimino)-5,6-dihydrouracil + 2-iminoacetate + 5'-deoxyadenosine + L-methionine + H(+) [RHEA:55200]
Member: 7,8-didemethyl-8-hydroxy-5-deazariboflavin synthase (EC 4.3.1.32). Genes: cofG (D3A95_11125, A0A7D6J3X4)
  5-amino-5-(4-hydroxybenzyl)-6-(D-ribitylimino)-5,6-dihydrouracil + S-adenosyl-L-methionine = 7,8-didemethyl-8-hydroxy-5-deazariboflavin + 5'-deoxyadenosine + L-methionine + NH4(+) + H(+) [RHEA:55204]

Pathway: coenzyme F0 biosynthesis (cofactor biosynthesis) in Thermosynechococcus sichuanensis E542.
